# RNA biosynthesis > RNA polymerase II-dependent transcription > transcription co-activation > MEDIATOR complex > tail module > component MED15

Organism: Anthoceros agrestis
Source: MapMan bin assignment (PLAZA 5.0)

Genes assigned to this bin (1):
- AagrBONN_evm.TU.Sc2ySwM_344.2667

Identifier: 15.3.4.4.3.5
Parent bin: RNA biosynthesis > RNA polymerase II-dependent transcription > transcription co-activation > MEDIATOR complex > tail module
